7,8-dihydroneopterin triphosphate biosynthesis in Coffea arabica

Class: Cofactor biosynthesis. Proteins placed by automatic annotation (unreviewed entries).

Sub-pathway: 7,8-dihydroneopterin triphosphate from GTP
Step 1 of 1: GTP cyclohydrolase I (EC 3.5.4.16). Genes: LOC113713462 (A0A6P6UR54)
  GTP + H2O = 7,8-dihydroneopterin 3'-triphosphate + formate + H(+) [RHEA:17473]
